A KEGG organism pathway
Organism: Peromyscus leucopus (white-footed mouse) (Eukaryotes > Animals > Mammals > Rodents)
Derived from the reference map by orthology, which does not show that the pathway is active here.

Interactions and regulation (reference wiring, genes placed by orthology):
Key: -> activation, -| inhibition, => induced expression, =| repressed expression, --- binding, -+- dissociation, ..> indirect effect, -/- lost interaction, ... state change.
Agtr1 group (Agtr1, Ednra, Ednrb, Adra1a, Adra1b, Adra1d, Adra2a, Adra2b, Adra2c, 114701075 [AGTR1], 114702710 [ADRA1A]) -> Gna11/114696911 [GNAQ]; Gna12/Gna13
Agtr1 group -> Trpc6 (indirect effect)
Gna11/114696911 [GNAQ] -> Plcb3 group (Plcb3, Plcb4, Plcb1, Plcb2)
Plcb3 group -> D-myo-Inositol 1,4,5-trisphosphate
D-myo-Inositol 1,4,5-trisphosphate -> Itpr1/Itpr2/Itpr3
Gna12/Gna13 -> Rhoa/114700910 [RHOA] (indirect effect)
Rhoa/114700910 [RHOA] -> Rock1/Rock2
Rock1/Rock2 -| Ppp1ca group (Ppp1ca, Ppp1cb, Ppp1cc, Ppp1r12a, 114683953 [PPP1C]) (phosphorylation)
Ppp1ca group -| Myl9 (phosphorylation)
Ppp3ca group (Ppp3ca, Ppp3cc, Ppp3cb, Ppp3r2, Ppp3r1, 114698806 [PPP3C]) -> Nfatc1 group (Nfatc1, Nfatc2, Nfatc3, Nfatc4) (dephosphorylation)
Nfatc1 group --- Mef2a/Mef2c/114682881 [MEF2B]; the complex of 114703361 [GATA4]/119086118 [GATA4] + Srf
Nfatc1 group => 114708688 [MYH6_7]/114708693 [MYH6_7]; Nppb; Trpc6
Calcium cation -> Calm3 group (Calm3, Calml4, Calm1, Calml6, Calml3, Calm2, 114708768 [CALM])
Calm3 group -> Mylk4 group (Mylk4, Mylk, Mylk2, Mylk3)
Mylk4 group -> Myl9 (phosphorylation)
Nppa -> Npr1
Npr1 -> 3',5'-Cyclic GMP
3',5'-Cyclic GMP -> Prkg1/Prkg2; Cnga1/Cngb1; Pde2a
3',5'-Cyclic GMP -| Pde3a/Pde3b
Prkg1/Prkg2 -> Slc8a2/Slc8a1/Slc8a3; Atp1a3 group (Atp1a3, Atp1a2, Atp1a1, Atp1b1, Atp1b3, Atp1b2, Atp1b4, 114690694 [ATP1A], 114691201 [FXYD2]); Atp2b2 group (Atp2b2, Atp2b4, Atp2b1, Atp2b3, 114702318 [ATP2B])
Prkg1/Prkg2 -> Prkce (indirect effect)
Prkg1/Prkg2 -> Kcnma1 group (Kcnma1, Kcnu1, Kcnmb1, Kcnmb2, Kcnmb3, Kcnmb4); Rgs2; Gtf2i; Irag1; Pln; Creb1 group (Creb1, Atf2, Atf4, Creb3l3, Creb3l2, Creb3l1, Creb3, Creb3l4, Creb5, Atf6b, 114687991 [ATF4]); Bad; Vasp; Raf1; Ppp1ca group (phosphorylation)
Prkg1/Prkg2 -| Trpc6; Cacna1c group (Cacna1c, Cacna1d, Cacna1f, Cacna1s); Plcb3 group (phosphorylation)
Rgs2 -| Gna11/114696911 [GNAQ] (indirect effect)
Kcnma1 group -| Cacna1c group
Irag1 -| Itpr1/Itpr2/Itpr3
Pln --- Atp2a1 group (Atp2a1, Atp2a2, Atp2a3, 114694084 [ATP2A])
Prkce -> Kcnj8
Raf1 -> Map2k1/Map2k2 (phosphorylation)
Map2k1/Map2k2 -> Mapk1/Mapk3/114710523 [ERK] (phosphorylation)
Nppb -> Npr1
Nppc -> Npr2
Npr2 -> 3',5'-Cyclic GMP
Adcy1 group (Adcy1, Adcy2, Adcy3, Adcy4, Adcy5, Adcy6, Adcy7, Adcy8, Adcy9) -> 3',5'-Cyclic AMP
Hydrogen peroxide -> Prkce (indirect effect)
Prkce -| Vdac1 group (Vdac1, Vdac2, Vdac3, Slc25a4, Slc25a5, Slc25a31, Ppif, 114691928 [VDAC1], 114694445 [SLC25A4S], 114711016 [SLC25A4S])
Ins -> Insr
Insr -> Irs1 group (Irs1, Irs2, Irs4, 114686777 [IRS3])
Irs1 group -> Pik3cg/Pik3r5/Pik3r6
Pik3cg/Pik3r5/Pik3r6 -> Akt2/Akt3/Akt1
Akt2/Akt3/Akt1 -> Nos3 (phosphorylation)
Nos3 -> Nitric oxide
Nitric oxide -> Gucy1a1 group (Gucy1a1, Gucy1a2, Gucy1b1, 114693872 [GUCY1B], 114703377 [GUCY1B])
Gucy1a1 group -> 3',5'-Cyclic GMP
Kng1 -> Bdkrb2
Bdkrb2 -> Gnai3/Gnai1/Gnai2
Gnai3/Gnai1/Gnai2 -> Pik3cg/Pik3r5/Pik3r6
Adenosine -> Adora1/Adora3
Adora1/Adora3 -> Gnai3/Gnai1/Gnai2
Oprd1 -> Gnai3/Gnai1/Gnai2
Adrb1/Adrb2/Adrb3 -> Gnai3/Gnai1/Gnai2
Gnai3/Gnai1/Gnai2 -> Nos3

Genes:
Mylk4 (114702188): myosin light chain kinase family member 4 isoform X1 [K00907; EC 2.7.11.18]
Mylk (114704843): myosin light chain kinase, smooth muscle isoform X1 [K00907; EC 2.7.11.18]
Mylk2 (114705574): myosin light chain kinase 2, skeletal/cardiac muscle [K00907; EC 2.7.11.18]
Mylk3 (114709967): myosin light chain kinase 3 isoform X1 [K00907; EC 2.7.11.18]
114691201: sodium/potassium-transporting ATPase subunit gamma isoform X1 [K01538]
Atp1a3 (114685348): sodium/potassium-transporting ATPase subunit alpha-3 isoform X1 [K01539; EC 7.2.2.13]
Atp1a2 (114690690): sodium/potassium-transporting ATPase subunit alpha-2 [K01539; EC 7.2.2.13]
114690694: sodium/potassium-transporting ATPase subunit alpha-4 [K01539; EC 7.2.2.13]
Atp1a1 (114698572): sodium/potassium-transporting ATPase subunit alpha-1 [K01539; EC 7.2.2.13]
Atp1b1 (114689941): sodium/potassium-transporting ATPase subunit beta-1 [K01540]
Atp1b3 (114690974): sodium/potassium-transporting ATPase subunit beta-3 [K01540]
Atp1b2 (114693172): sodium/potassium-transporting ATPase subunit beta-2 [K01540]
Atp1b4 (114709764): protein ATP1B4 isoform X1 [K01540]
Bad (114680676): bcl2-associated agonist of cell death isoform X1 [K02158]
Calm3 (114681418): calmodulin-3 [K02183]
Calml4 (114691640): calmodulin-like protein 4 isoform X2 [K02183]
Calm1 (114705020): calmodulin-1 [K02183]
Calml6 (114708260): LOW QUALITY PROTEIN: calmodulin-like protein 6 [K02183]
114708768: calmodulin-4-like [K02183]
Calml3 (114708779): calmodulin-like protein 3 [K02183]
Calm2 (114709209): calmodulin-2 [K02183]
Gtf2i (114693651): general transcription factor II-I isoform X1 [K03121]
Kng1 (114697109): kininogen-1 isoform X1 [K03898]
Bdkrb2 (114701887): B2 bradykinin receptor [K03916]
114702710: adrenergic receptor alpha-1A [K04135]
Adra1a (114707299): LOW QUALITY PROTEIN: alpha-1A adrenergic receptor [K04135]
Adra1b (114689830): alpha-1B adrenergic receptor [K04136]
Adra1d (114699520): alpha-1D adrenergic receptor [K04137]
Adra2a (114697053): adrenergic receptor alpha-2A [K04138]
Adra2b (114709089): adrenergic receptor alpha-2B [K04139]
Adra2c (114702047): adrenergic receptor alpha-2C [K04140]
Adrb1 (114697069): beta-1 adrenergic receptor [K04141]
Adrb2 (114707380): beta-2 adrenergic receptor [K04142]
Adrb3 (114686807): beta-3 adrenergic receptor [K04143]
Agtr1 (114686251): type-1 angiotensin II receptor [K04166]
114701075: angiotensin II receptor type 1 [K04166]
Ednra (114709202): endothelin-1 receptor [K04197]
Ednrb (114690208): endothelin receptor type B [K04198]
Oprd1 (114705668): delta-type opioid receptor [K04213]
Adora1 (114698103): adenosine receptor A1 isoform X1 [K04265]
Adora3 (114707271): adenosine receptor A3 [K04268]
Gna12 (114705518): guanine nucleotide-binding protein subunit alpha-12 [K04346]
Ppp3ca (114683255): serine/threonine-protein phosphatase 2B catalytic subunit alpha isoform isoform X1 [K04348; EC 3.1.3.16]
Ppp3cc (114698768): serine/threonine-protein phosphatase 2B catalytic subunit gamma isoform [K04348; EC 3.1.3.16]
114698806: serine/threonine-protein phosphatase 2B catalytic subunit [K04348; EC 3.1.3.16]
Ppp3cb (114700198): serine/threonine-protein phosphatase 2B catalytic subunit beta isoform isoform X1 [K04348; EC 3.1.3.16]
Raf1 (114689636): RAF proto-oncogene serine/threonine-protein kinase isoform X1 [K04366; EC 2.7.11.1]
Map2k1 (114691497): dual specificity mitogen-activated protein kinase kinase 1 isoform X2 [K04368; EC 2.7.12.2]
Map2k2 (114688121): dual specificity mitogen-activated protein kinase kinase 2 [K04369; EC 2.7.12.2]
Mapk1 (114682732): mitogen-activated protein kinase 1 [K04371; EC 2.7.11.24]
Mapk3 (114704332): mitogen-activated protein kinase 3 [K04371; EC 2.7.11.24]
114710523: mitogen-activated protein kinase 1-like [K04371; EC 2.7.11.24]
114687991: cyclic AMP-dependent transcription factor ATF-4 [K04374]
Atf4 (114694285): cyclic AMP-dependent transcription factor ATF-4 [K04374]
Srf (114705333): serum response factor isoform X1 [K04378]
Nfatc1 (114694913): nuclear factor of activated T-cells, cytoplasmic 1 isoform X1 [K04446]
Atf2 (114700827): cyclic AMP-dependent transcription factor ATF-2 isoform X1 [K04450]
Mef2c (114697392): myocyte-specific enhancer factor 2C isoform X1 [K04454]
Akt2 (114681524): RAC-beta serine/threonine-protein kinase isoform X1 [K04456; EC 2.7.11.1]
Akt3 (114690660): RAC-gamma serine/threonine-protein kinase isoform X1 [K04456; EC 2.7.11.1]
Akt1 (114703046): RAC-alpha serine/threonine-protein kinase [K04456; EC 2.7.11.1]
114700910: transforming protein RhoA-like [K04513]
Rhoa (114705216): transforming protein RhoA [K04513]
Rock1 (114698172): rho-associated protein kinase 1 [K04514; EC 2.7.11.39]
Ins (114695174): insulin [K04526]
Insr (114683184): insulin receptor isoform X3 [K04527; EC 2.7.10.1]
Gnai3 (114699988): guanine nucleotide-binding protein G(i) subunit alpha [K04630]
Gnai1 (114708228): guanine nucleotide-binding protein G(i) subunit alpha-1 [K04630]
Gnai2 (114710969): guanine nucleotide-binding protein G(i) subunit alpha-2 [K04630]
114696911: guanine nucleotide-binding protein G(q) subunit alpha [K04634]
Gna11 (114688160): guanine nucleotide-binding protein subunit alpha-11 [K04635]
Gna13 (114690445): guanine nucleotide-binding protein subunit alpha-13 isoform X1 [K04639]
Cacna1c (114700762): voltage-dependent L-type calcium channel subunit alpha-1C isoform X8 [K04850]
Cacna1d (114686204): voltage-dependent L-type calcium channel subunit alpha-1D isoform X1 [K04851]
Cacna1f (114701281): voltage-dependent L-type calcium channel subunit alpha-1F [K04853]
Cacna1s (114683299): LOW QUALITY PROTEIN: voltage-dependent L-type calcium channel subunit alpha-1S [K04857]
Kcnma1 (114700183): calcium-activated potassium channel subunit alpha-1 isoform X1 [K04936]
Kcnmb1 (114710651): calcium-activated potassium channel subunit beta-1 [K04937]
Kcnmb2 (114695332): calcium-activated potassium channel subunit beta-2 [K04938]
Kcnmb3 (114695336): calcium-activated potassium channel subunit beta-3 [K04939]
Kcnmb4 (114699033): calcium-activated potassium channel subunit beta-4 isoform X1 [K04941]
Cnga1 (114689832): cyclic nucleotide gated channel alpha 1 [K04948]
Cngb1 (114694550): cyclic nucleotide gated channel beta 1 [K04952]
Itpr1 (114691978): inositol 1,4,5-trisphosphate receptor type 1 isoform X1 [K04958]
Itpr2 (114708393): inositol 1,4,5-trisphosphate receptor type 2 isoform X1 [K04959]
Itpr3 (114706123): inositol 1,4,5-trisphosphate receptor type 3 [K04960]
Trpc6 (114707998): short transient receptor potential channel 6 isoform X1 [K04969]
Kcnj8 (114700285): potassium inwardly-rectifying channel subfamily J member 8 [K05001]
Kcnu1 (114681343): potassium channel subfamily U member 1 [K05274]
Slc8a2 (114681419): sodium/calcium exchanger 2 [K05849]
Slc8a1 (114686117): LOW QUALITY PROTEIN: sodium/calcium exchanger 1 [K05849]
Slc8a3 (114698733): LOW QUALITY PROTEIN: sodium/calcium exchanger 3 [K05849]
Atp2b2 (114689622): plasma membrane calcium-transporting ATPase 2 isoform X1 [K05850; EC 7.2.2.10]
Atp2b4 (114698097): LOW QUALITY PROTEIN: plasma membrane calcium-transporting ATPase 4 [K05850; EC 7.2.2.10]
Atp2b1 (114701199): plasma membrane calcium-transporting ATPase 1 isoform X1 [K05850; EC 7.2.2.10]
114702318: P-type Ca2+ transporter type 2B [K05850; EC 7.2.2.10]
Atp2b3 (114706243): plasma membrane calcium-transporting ATPase 3 isoform X2 [K05850; EC 7.2.2.10]
Pln (114710697): cardiac phospholamban [K05852]
Atp2a1 (114686672): LOW QUALITY PROTEIN: sarcoplasmic/endoplasmic reticulum calcium ATPase 1 [K05853; EC 7.2.2.10]
114694084: P-type Ca2+ transporter type 2A [K05853; EC 7.2.2.10]
Atp2a2 (114704560): sarcoplasmic/endoplasmic reticulum calcium ATPase 2 [K05853; EC 7.2.2.10]
Atp2a3 (114706333): LOW QUALITY PROTEIN: sarcoplasmic/endoplasmic reticulum calcium ATPase 3 [K05853; EC 7.2.2.10]
Plcb3 (114680674): LOW QUALITY PROTEIN: 1-phosphatidylinositol 4,5-bisphosphate phosphodiesterase beta-3 [K05858; EC 3.1.4.11]
Plcb4 (114703666): 1-phosphatidylinositol 4,5-bisphosphate phosphodiesterase beta-4 isoform X2 [K05858; EC 3.1.4.11]
Plcb1 (114703672): 1-phosphatidylinositol 4,5-bisphosphate phosphodiesterase beta-1 isoform X1 [K05858; EC 3.1.4.11]
Plcb2 (114705921): 1-phosphatidylinositol 4,5-bisphosphate phosphodiesterase beta-2 [K05858; EC 3.1.4.11]
Vdac1 (114681917): voltage-dependent anion-selective channel protein 1 [K05862]
114691928: voltage-dependent anion channel protein 1 [K05862]
114694445: ADP/ATP translocase 2-like [K05863]
Slc25a4 (114701179): ADP/ATP translocase 1 [K05863]
Slc25a5 (114705416): ADP/ATP translocase 2 [K05863]
Slc25a31 (114710781): ADP/ATP translocase 4 [K05863]
114711016: ADP/ATP translocase 2-like [K05863]
Creb1 (114705057): cyclic AMP-responsive element-binding protein 1 isoform X1 [K05870]
Ppp3r2 (114686570): calcineurin subunit B type 2 [K06268]
Ppp3r1 (114705519): calcineurin subunit B type 1 isoform X2 [K06268]
114683953: serine/threonine-protein phosphatase PP1 catalytic subunit [K06269; EC 3.1.3.16]
Ppp1ca (114685987): serine/threonine-protein phosphatase PP1-alpha catalytic subunit [K06269; EC 3.1.3.16]
Ppp1cb (114696284): serine/threonine-protein phosphatase PP1-beta catalytic subunit [K06269; EC 3.1.3.16]
Ppp1cc (114704570): serine/threonine-protein phosphatase PP1-gamma catalytic subunit isoform X1 [K06269; EC 3.1.3.16]
Ppp1r12a (114695636): protein phosphatase 1 regulatory subunit 12A isoform X1 [K06270]
Vasp (114709870): vasodilator-stimulated phosphoprotein isoform X1 [K06274]
Irs2 (114695106): insulin receptor substrate 2 [K07187]
Prkg1 (114710735): LOW QUALITY PROTEIN: cGMP-dependent protein kinase 1 [K07376; EC 2.7.11.12]
Adcy1 (114693962): adenylate cyclase type 1 [K08041; EC 4.6.1.1]
Adcy2 (114696121): adenylate cyclase type 2 isoform X1 [K08042; EC 4.6.1.1]
Adcy3 (114697107): adenylate cyclase type 3 isoform X1 [K08043; EC 4.6.1.1]
Adcy4 (114708701): adenylate cyclase type 4 [K08044; EC 4.6.1.1]
Adcy5 (114704841): LOW QUALITY PROTEIN: adenylate cyclase type 5 [K08045; EC 4.6.1.1]
Adcy6 (114708522): adenylate cyclase type 6 isoform X1 [K08046; EC 4.6.1.1]
Adcy7 (114708501): LOW QUALITY PROTEIN: adenylate cyclase type 7 [K08047; EC 4.6.1.1]
Adcy8 (114697724): adenylate cyclase type 8 isoform X1 [K08048; EC 4.6.1.1]
Adcy9 (114710615): adenylate cyclase type 9 isoform X1 [K08049; EC 4.6.1.1]
Creb5 (114689726): cyclic AMP-responsive element-binding protein 5 isoform X1 [K09047]
Creb3l3 (114688126): cyclic AMP-responsive element-binding protein 3-like protein 3 isoform X1 [K09048]
Creb3l2 (114691010): cyclic AMP-responsive element-binding protein 3-like protein 2 [K09048]
Creb3l1 (114699702): cyclic AMP-responsive element-binding protein 3-like protein 1 [K09048]
Creb3 (114703207): cyclic AMP-responsive element-binding protein 3 [K09048]
Creb3l4 (114707907): cyclic AMP-responsive element-binding protein 3-like protein 4 [K09048]
Atf6b (114705847): cyclic AMP-dependent transcription factor ATF-6 beta isoform X1 [K09049]
114703361: GATA-binding protein 4 [K09183]
119086118: GATA-binding protein 4 [K09183]
Mef2a (114695469): myocyte-specific enhancer factor 2A isoform X1 [K09260]
114682881: MADS-box transcription enhancer factor 2B [K09261]
Ppif (114709626): peptidyl-prolyl cis-trans isomerase F, mitochondrial isoform X1 [K09565; EC 5.2.1.8]
Gucy1a1 (114700497): guanylate cyclase soluble subunit alpha-1 [K12318; EC 4.6.1.2]
Gucy1a2 (114709264): guanylate cyclase soluble subunit alpha-2 [K12318; EC 4.6.1.2]
114693872: guanylate cyclase soluble subunit beta [K12319; EC 4.6.1.2]
Gucy1b1 (114700496): guanylate cyclase soluble subunit beta-1 [K12319; EC 4.6.1.2]
114703377: guanylate cyclase soluble subunit beta [K12319; EC 4.6.1.2]
Npr1 (114707921): LOW QUALITY PROTEIN: atrial natriuretic peptide receptor 1 [K12323; EC 4.6.1.2]
Npr2 (114703201): LOW QUALITY PROTEIN: atrial natriuretic peptide receptor 2 [K12324; EC 4.6.1.2]
Nppa (114709654): natriuretic peptides A [K12334]
Nppb (114709661): natriuretic peptides B [K12335]
Nppc (114697824): C-type natriuretic peptide [K12336]
Irag1 (114697583): inositol 1,4,5-triphosphate receptor associated 1 [K12337]
Myl9 (114681851): myosin regulatory light polypeptide 9 [K12755]
Nos3 (114700088): nitric oxide synthase, endothelial [K13242; EC 1.14.13.39]
Pde3b (114697604): LOW QUALITY PROTEIN: cGMP-inhibited 3',5'-cyclic phosphodiesterase B [K13296; EC 3.1.4.17]
Pde5a (114701373): cGMP-specific 3',5'-cyclic phosphodiesterase [K13762; EC 3.1.4.35]
Vdac2 (114700220): voltage-dependent anion-selective channel protein 2 [K15040]
Vdac3 (114705743): voltage-dependent anion-selective channel protein 3 isoform X1 [K15041]
Irs1 (114696438): insulin receptor substrate 1 [K16172]
Nfatc2 (114684433): nuclear factor of activated T-cells, cytoplasmic 2 isoform X1 [K17332]
Nfatc3 (114681035): nuclear factor of activated T-cells, cytoplasmic 3 isoform X1 [K17333]
Nfatc4 (114708726): nuclear factor of activated T-cells, cytoplasmic 4 [K17334]
Rock2 (114698838): rho-associated protein kinase 2 isoform X1 [K17388; EC 2.7.11.39]
114686777: insulin receptor substrate 3 [K17445]
Irs4 (114698331): insulin receptor substrate 4 [K17446]
114708688: myosin heavy chain 6/7 [K17751]
114708693: myosin heavy chain 6/7 [K17751]
Prkce (114709090): protein kinase C epsilon type isoform X1 [K18050; EC 2.7.11.13]
Rgs2 (114703753): regulator of G-protein signaling 2 [K18154]
Pde2a (114698742): LOW QUALITY PROTEIN: cGMP-dependent 3',5'-cyclic phosphodiesterase [K18283; EC 3.1.4.17]
Pde3a (114695048): cGMP-inhibited 3',5'-cyclic phosphodiesterase A isoform X1 [K19021; EC 3.1.4.17]
Prkg2 (114695723): cGMP-dependent protein kinase 2 isoform X1 [K19477; EC 2.7.11.12]
Pik3cg (114708453): phosphatidylinositol 4,5-bisphosphate 3-kinase catalytic subunit gamma isoform [K21289; EC 2.7.1.153]
Pik3r5 (114693143): phosphoinositide 3-kinase regulatory subunit 5 isoform X1 [K21290]
Pik3r6 (114693144): phosphoinositide 3-kinase regulatory subunit 6 isoform X2 [K21290]

The pathway described above: cGMP-PKG signaling pathway - Peromyscus leucopus (white-footed mouse)
KEGG pathway pleu04022
Class: Environmental Information Processing > Signal transduction
